Gut microbiome atlas model msp_0592: Peptidoglycan biosynthesis
Organism: unclassified Christensenellaceae-Catabacteriaceae (metagenomic species pangenome msp_0592)
10 reactions.
The model file names no subsystems; reactions are grouped by the subsystem or pathway that their identifiers have in BiGG, VMH, KEGG or MetaCyc, so a group may be only a fragment of its pathway.

1. UDP-N-acetylmuramoyl-L-alanyl-D-glutamyl-L-lysine:alanyl-D-alanine, EC 6.3.2.10
   ATP + Ala-Ala + UDP-N-acetylmuramoyl-L-alanyl-D-glutamyl-L-lysine → ADP + Phosphate + H+ + UDP-N-acetylmuramoyl-L-alanyl-D-glutamyl-L-lysyl-D-alanyl-D-alanine  (cytosol)

2. UDP-N-acetylmuramoyl-L-alanyl-D-glutamyl-L-lysine:alanyl-D-alanine, EC 6.3.2.10
   ATP + Ala-Ala + UDP-N-acetylmuramoyl-L-alanyl-gamma-D-glutamyl-L-lysine → ADP + Phosphate + H+ + UDPMurAc(oyl-L-Ala-D-gamma-Glu-L-Lys-D-Ala-D-Ala)  (cytosol)

3. UDPMurAc(oyl-L-Ala-D-gamma-Glu-L-Lys-D-Ala-D-Ala):undecaprenyl-, EC 2.7.8.13
   Undecaprenylphosphate + UDPMurAc(oyl-L-Ala-D-gamma-Glu-L-Lys-D-Ala-D-Ala) ⇌ UMP + MurAc(oyl-L-Ala-D-gamma-Glu-L-Lys-D-Ala-D-Ala)-diphospho- undecaprenol  (cytosol)

4. UDPMurAc(oyl-L-Ala-D-gamma-Glu-L-Lys-D-Ala-D-Ala):undecaprenyl-, EC 2.7.8.13
   Undecaprenylphosphate + UDP-N-acetylmuramoyl-L-alanyl-D-glutamyl-6-carboxy-L-lysyl-D-alanyl- D-alanine ⇌ UMP + Undecaprenyl-diphospho-N-acetylmuramoyl-L-alanyl-D-glutamyl-meso-2-6-diaminopimeloyl-D-alanyl-D-alanine  (cytosol)

5. UDP-N-acetylglucosamine-N-acetylmuramyl-(pentapeptide)pyrophosphoryl-undecaprenol N-acetylglucosamine transferase, EC 2.4.1.227
   UDP-N-acetylglucosamine + Undecaprenyl-diphospho-N-acetylmuramoyl-L-alanyl-D-glutamyl-meso-2-6-diaminopimeloyl-D-alanyl-D-alanine ⇌ UDP + Undecaprenyl-diphospho-N-acetylmuramoyl--N-acetylglucosamine-L-ala-D-glu-meso-2-6-diaminopimeloyl-D-ala-D-ala  (cytosol)

6. UDP-N-acetylglucosamine-N-acetylmuramyl-(pentapeptide)pyrophosphoryl-undecaprenol N-acetylglucosamine transferase, EC 2.4.1.227
   UDP-N-acetylglucosamine + MurAc(oyl-L-Ala-D-gamma-Glu-L-Lys-D-Ala-D-Ala)-diphospho- undecaprenol ⇌ UDP + Undecaprenyl-diphospho-N-acetylmuramoyl-(N-acetylglucosamine)-L-alanyl-gamma-D-glutamyl-L-lysyl-D-alanyl-D-alanine  (cytosol)

7. Undecaprenyl-diphospho-N-acetylmuramoyl-(N-acetylglucosamine)-, EC 6.3.1.2
   ATP + NH3 + Undecaprenyl-diphospho-N-acetylmuramoyl-(N-acetylglucosamine)-L-alanyl-gamma-D-glutamyl-L-lysyl-D-alanyl-D-alanine → ADP + Phosphate + H+ + Undecaprenyl-diphospho-N-acetylmuramoyl-(N-acetylglucosamine)-L-alanyl-D-isoglutaminyl-L-lysyl-D-alanyl-D-alanine  (cytosol)

8. glycyl-tRNA:undecaprenyl-diphospho-N-acetylmuramoyl-(N-acetylglucosamine)-L-alanyl-D-isoglutaminyl-L-lysyl-D-alanyl-D-alanine N6-glycyltransferase, EC 2.3.2.-
   Undecaprenyl-diphospho-N-acetylmuramoyl-(N-acetylglucosamine)-L-alanyl-D-isoglutaminyl-L-lysyl-D-alanyl-D-alanine + Glycyl-tRNA(Gly) ⇌ tRNA(Gly) + Und-PP-MurNAc-(GlcNAc)-L-Ala-D-isoglutaminyl-L-Lys-(Gly)-D-Ala-D-Ala  (cytosol)

9. L-alanyl-tRNA:undecaprenyl-diphospho-N-acetylmuramoyl-(N-acetylglucosamine)-L-alanyl-gamma-D-glutamyl-L-lysyl-D-alanyl-D-alanine N6-alanyltransferase, EC 2.3.2.10
   Undecaprenyl-diphospho-N-acetylmuramoyl-(N-acetylglucosamine)-L-alanyl-gamma-D-glutamyl-L-lysyl-D-alanyl-D-alanine + L-Alanyl-tRNA ⇌ tRNA(Ala) + Undecaprenyl-diphospho-N-acetylmuramoyl-(N-acetylglucosamine)-L-alanyl-gamma-D-glutamyl-L-lysyl-(L-alanyl)-D-alanyl-D-alanine  (cytosol)

10. Undecaprenyl-diphosphate phosphohydrolase, EC 3.6.1.27
   H2O + Bactoprenyl diphosphate → Phosphate + H+ + Undecaprenylphosphate  (cytosol)